Folate transport and metabolism - Pistacia vera (pistachio)
KEGG pathway pvy04981
Organism: Pistacia vera (pistachio) (Eukaryotes > Plants > Eudicots > Sumac family)
Projected from a reference pathway through KEGG orthologs, so not all of it need apply to this organism.
Class: Organismal Systems > Digestive system

Genes
* 116110991: 5-formyltetrahydrofolate cyclo-ligase, mitochondrial-like [K01934; EC 6.3.3.2]
* 116116187: 5-formyltetrahydrofolate cyclo-ligase, mitochondrial [K01934; EC 6.3.3.2]
* 116136203: 5-formyltetrahydrofolate cyclo-ligase, mitochondrial-like [K01934; EC 6.3.3.2]
* 116146531: 5-formyltetrahydrofolate cyclo-ligase-like protein COG0212 isoform X1 [K01934; EC 6.3.3.2]
* 116105015: ABC transporter G family member 11 [K05681]
* 116107948: ABC transporter G family member 6-like [K05681]
* 116107973: ABC transporter G family member 6-like [K05681]
* 116108877: ABC transporter G family member 25 [K05681]
* 116111072: ABC transporter G family member 10-like [K05681]
* 116114009: ABC transporter G family member 4-like [K05681]
* 116115821: ABC transporter G family member 16-like [K05681]
* 116115854: ABC transporter G family member 20-like [K05681]
* 116116863: ABC transporter G family member 20-like [K05681]
* 116117717: ABC transporter G family member 15-like [K05681]
* 116117729: ABC transporter G family member 13-like [K05681]
* 116118611: ABC transporter G family member 22 isoform X1 [K05681]
* 116119065: ABC transporter G family member 7 isoform X1 [K05681]
* 116121874: ABC transporter G family member 20-like [K05681]
* 116124121: ABC transporter G family member 17-like [K05681]
* 116125258: ABC transporter G family member 10-like [K05681]
* 116125283: ABC transporter G family member 10-like [K05681]
* 116128025: ABC transporter G family member 4-like [K05681]
* 116129872: ABC transporter G family member 9-like [K05681]
* 116130395: ABC transporter G family member 14-like [K05681]
* 116130397: ABC transporter G family member 14 [K05681]
* 116132157: ABC transporter G family member 21 isoform X1 [K05681]
* 116133316: LOW QUALITY PROTEIN: ABC transporter G family member 26-like [K05681]
* 116136461: ABC transporter G family member 11-like [K05681]
* 116136473: ABC transporter G family member 11-like [K05681]
* 116136480: LOW QUALITY PROTEIN: ABC transporter G family member 11-like [K05681]
* 116140126: ABC transporter G family member 17-like [K05681]
* 116140365: ABC transporter G family member 5 [K05681]
* 116140484: ABC transporter G family member 17-like [K05681]
* 116142818: ABC transporter G family member 23 [K05681]
* 116143383: ABC transporter G family member 22-like [K05681]
* 116116844: folylpolyglutamate synthase isoform X1 [K01930; EC 6.3.2.17]
* 116116846: folylpolyglutamate synthase-like [K01930; EC 6.3.2.17]
* 116132477: folylpolyglutamate synthase isoform X1 [K01930; EC 6.3.2.17]
* 116110050: serine hydroxymethyltransferase 4 [K00600; EC 2.1.2.1]
* 116123294: serine hydroxymethyltransferase 3, chloroplastic-like [K00600; EC 2.1.2.1]
* 116124778: serine hydroxymethyltransferase 2, mitochondrial-like [K00600; EC 2.1.2.1]
* 116131490: serine hydroxymethyltransferase 7 [K00600; EC 2.1.2.1]
* 116136957: serine hydroxymethyltransferase 4-like [K00600; EC 2.1.2.1]
* 116137681: serine hydroxymethyltransferase 2, mitochondrial-like [K00600; EC 2.1.2.1]
* 116140086: serine hydroxymethyltransferase, mitochondrial [K00600; EC 2.1.2.1]
* 116143940: serine hydroxymethyltransferase 3, chloroplastic-like [K00600; EC 2.1.2.1]
* 116111025: homocysteine S-methyltransferase 2-like [K00547; EC 2.1.1.10]
* 116122411: homocysteine S-methyltransferase 3-like isoform X1 [K00547; EC 2.1.1.10]
* 116136644: homocysteine S-methyltransferase 3 isoform X1 [K00547; EC 2.1.1.10]
* 116143572: homocysteine S-methyltransferase 1-like [K00547; EC 2.1.1.10]
